Transport, periplasmatic in Bacteroides uniformis ERR2221138 (part 2 of 2)
Subsystem of AGORA2 Bacteroides uniformis ERR2221138, a genome-scale metabolic model of Bacteroides uniformis ERR2221138, version 2.01. It holds 323 reactions.

reaction | equation | compartment | EC | gene rule | PMID
Hydrogen sulfide diffusion extracellular to periplasm | Hydrogen sulfide [extracellular space] <=> Hydrogen sulfide [periplasm] | several | - | - | -
h2s transport (diffusion), periplasmatic | Hydrogen sulfide [periplasm] <=> Hydrogen sulfide [cytosol] | several | - | - | -
hydrogen transport, periplasmatic | Hydrogen [cytosol] <=> Hydrogen [periplasm] | several | - | - | -
Hydrogen diffusion extracellular to periplasm | Hydrogen [extracellular space] <=> Hydrogen [periplasm] | several | - | - | -
Mercury (Hg+2) ABC transporter, periplasmatic | ATP [cytosol] + H2O [cytosol] + Hg2+ [cytosol] => ADP [cytosol] + H+ [cytosol] + Hg2+ [periplasm] + phosphate [cytosol] | several | - | - | -
Hg2+ diffusion extracellular to periplasm | Hg2+ [extracellular space] <=> Hg2+ [periplasm] | several | - | - | -
L-histidine diffusion extracellular to periplasm | L-histidine [extracellular space] <=> L-histidine [periplasm] | several | - | - | -
L-histidine reversible transport via proton symport, periplasmatic | H+ [periplasm] + L-histidine [periplasm] <=> H+ [cytosol] + L-histidine [cytosol] | several | - | - | -
Hypoxanthine diffusion extracellular to periplasm | Hypoxanthine [extracellular space] <=> Hypoxanthine [periplasm] | several | - | - | -
Hypoxanthine Transport, periplasmatic | Hypoxanthine [periplasm] <=> Hypoxanthine [cytosol] | several | - | - | -
proton diffusion extracellular to periplasm | H+ [extracellular space] <=> H+ [periplasm] | several | - | - | -
L-isoleucine diffusion extracellular to periplasm | L-isoleucine [extracellular space] <=> L-isoleucine [periplasm] | several | - | - | -
L-isoleucine reversible transport via proton symport, periplasmatic | H+ [periplasm] + L-isoleucine [periplasm] <=> H+ [cytosol] + L-isoleucine [cytosol] | several | - | - | -
Indole diffusion extracellular to periplasm | Indole [extracellular space] <=> Indole [periplasm] | several | - | - | -
Indole transport via proton symport, reversible, periplasmatic | H+ [periplasm] + Indole [periplasm] <=> H+ [cytosol] + Indole [cytosol] | several | - | - | -
Inosine diffusion extracellular to periplasm | Inosine [extracellular space] <=> Inosine [periplasm] | several | - | - | -
Inosine Transport in via Proton Symport, Reversible, periplasmatic | H+ [periplasm] + Inosine [periplasm] <=> H+ [cytosol] + Inosine [cytosol] | several | - | - | -
Chicory inulin, 30 monosaccharide units (29 fru, 1 glc) on average diffusion extracellular to periplasm | Chicory inulin [extracellular space] <=> Chicory inulin [periplasm] | several | - | - | -
Isobutyrate, 2-Methylpropanoate diffusion extracellular to periplasm | Isobutyrate, 2-Methylpropanoate [extracellular space] <=> Isobutyrate, 2-Methylpropanoate [periplasm] | several | - | - | -
Isobutyrate transport via proton symport, periplasmatic | H+ [periplasm] + Isobutyrate, 2-Methylpropanoate [periplasm] <=> H+ [cytosol] + Isobutyrate, 2-Methylpropanoate [cytosol] | several | - | - | -
Isocaproate diffusion extracellular to periplasm | Isocaproate [extracellular space] <=> Isocaproate [periplasm] | several | - | - | -
Isocaproate transport via proton symport, periplasmatic | H+ [periplasm] + Isocaproate [periplasm] <=> H+ [cytosol] + Isocaproate [cytosol] | several | - | - | -
Isovalerate, 3-Methylbutanoate diffusion extracellular to periplasm | Isovalerate, 3-Methylbutanoate [extracellular space] <=> Isovalerate, 3-Methylbutanoate [periplasm] | several | - | - | -
Isovalerate transport via proton symport, periplasmatic | H+ [periplasm] + Isovalerate, 3-Methylbutanoate [periplasm] <=> H+ [cytosol] + Isovalerate, 3-Methylbutanoate [cytosol] | several | - | - | -
Kestopentaose (4 fru, 1 glc inulin-type fructo-oligosaccharide) diffusion extracellular to periplasm | Kestopentaose (4 fru, 1 glc inulin-type fructo-oligosaccharide) [extracellular space] <=> Kestopentaose (4 fru, 1 glc inulin-type fructo-oligosaccharide) [periplasm] | several | - | - | -
Kestotetraose (3 fru, 1 glc inulin-type fructo-oligosaccharide) diffusion extracellular to periplasm | Kestotetraose (3 fru, 1 glc inulin-type fructo-oligosaccharide) [extracellular space] <=> Kestotetraose (3 fru, 1 glc inulin-type fructo-oligosaccharide) [periplasm] | several | - | - | -
Kestose (2 fru, 1 glc inulin-type fructo-oligosaccharide) diffusion extracellular to periplasm | Kestose (2 fru, 1 glc inulin-type fructo-oligosaccharide) [extracellular space] <=> Kestose (2 fru, 1 glc inulin-type fructo-oligosaccharide) [periplasm] | several | - | - | -
potassium diffusion extracellular to periplasm | potassium [extracellular space] <=> potassium [periplasm] | several | - | - | -
potassium transport via uniport reversible (facilitated diffusion), periplasmatic | potassium [periplasm] <=> potassium [cytosol] | several | - | - | -
potassium proton antiporter irreversible, periplasmatic | H+ [periplasm] + potassium [cytosol] => H+ [cytosol] + potassium [periplasm] | several | - | - | -
D-lactate diffusion extracellular to periplasm | D-lactate [extracellular space] <=> D-lactate [periplasm] | several | - | - | -
D-Lactate Transport via Proton Symport, periplasmatic | H+ [periplasm] + D-lactate [periplasm] <=> H+ [cytosol] + D-lactate [cytosol] | several | - | - | -
L-lactate diffusion extracellular to periplasm | L-lactate [extracellular space] <=> L-lactate [periplasm] | several | - | - | -
L-lactate reversible transport via proton symport irreversible, periplasmatic | H+ [periplasm] + L-lactate [periplasm] => H+ [cytosol] + L-lactate [cytosol] | several | - | - | -
Lactose diffusion extracellular to periplasm | Lactose [extracellular space] <=> Lactose [periplasm] | several | - | - | -
lactose transport via ABC system (import), periplasmatic | ATP [cytosol] + H2O [cytosol] + Lactose [periplasm] => ADP [cytosol] + H+ [cytosol] + Lactose [cytosol] + phosphate [cytosol] | several | - | - | -
L-leucine diffusion extracellular to periplasm | L-leucine [extracellular space] <=> L-leucine [periplasm] | several | - | - | -
L-leucine reversible transport via proton symport, periplasmatic | H+ [periplasm] + L-leucine [periplasm] <=> H+ [cytosol] + L-leucine [cytosol] | several | - | - | -
Lichenin from Icelandic moss diffusion extracellular to periplasm | Lichenin from Icelandic moss [extracellular space] <=> Lichenin from Icelandic moss [periplasm] | several | - | - | -
Laminaribiose diffusion extracellular to periplasm | Laminaribiose [extracellular space] <=> Laminaribiose [periplasm] | several | - | - | -
laminarin (n=30 repeat units, beta -1,3 glc) diffusion extracellular to periplasm | laminarin (n=30 repeat units, beta -1,3 glc) [extracellular space] <=> laminarin (n=30 repeat units, beta -1,3 glc) [periplasm] | several | - | - | -
L-lysine diffusion extracellular to periplasm | L-lysine [extracellular space] <=> L-lysine [periplasm] | several | - | - | -
L-lysine transport out via proton antiport reversible, periplasmatic | H+ [periplasm] + L-lysine [cytosol] <=> H+ [cytosol] + L-lysine [periplasm] | several | - | - | -
maltotriose diffusion extracellular to periplasm | maltotriose [extracellular space] <=> maltotriose [periplasm] | several | - | - | -
Maltotriose transport via ABC system, periplasmatic | ATP [cytosol] + H2O [cytosol] + maltotriose [periplasm] => ADP [cytosol] + H+ [cytosol] + maltotriose [cytosol] + phosphate [cytosol] | several | 3.6.3 | - | -
Maltose diffusion extracellular to periplasm | Maltose [extracellular space] <=> Maltose [periplasm] | several | - | - | -
maltose transport via ABC system, periplasmatic | ATP [cytosol] + H2O [cytosol] + Maltose [periplasm] => ADP [cytosol] + H+ [cytosol] + Maltose [cytosol] + phosphate [cytosol] | several | 3.6.3.19 | - | -
mannotriose (beta-1,4) diffusion extracellular to periplasm | mannotriose (beta-1,4) [extracellular space] <=> mannotriose (beta-1,4) [periplasm] | several | - | - | -
mannotriose transport via ABC transporter, periplasmatic | ATP [cytosol] + H2O [cytosol] + mannotriose (beta-1,4) [periplasm] => ADP [cytosol] + H+ [cytosol] + mannotriose (beta-1,4) [cytosol] + phosphate [cytosol] | several | - | - | -
D-Mannose diffusion extracellular to periplasm | D-Mannose [extracellular space] <=> D-Mannose [periplasm] | several | - | - | -
mannose transport via ABC transporter, periplasmatic | ATP [cytosol] + H2O [cytosol] + D-Mannose [periplasm] => ADP [cytosol] + H+ [cytosol] + D-Mannose [cytosol] + phosphate [cytosol] | several | - | - | -
Melibiose diffusion extracellular to periplasm | Melibiose [extracellular space] <=> Melibiose [periplasm] | several | - | - | -
melibiose transport via ABC system (import), periplasmatic | ATP [cytosol] + H2O [cytosol] + Melibiose [periplasm] => ADP [cytosol] + H+ [cytosol] + Melibiose [cytosol] + phosphate [cytosol] | several | - | - | -
methanol diffusion extracellular to periplasm | methanol [extracellular space] <=> methanol [periplasm] | several | - | - | -
Methanol Diffusion, periplasmatic | methanol [periplasm] <=> methanol [cytosol] | several | - | - | -
L-methionyl-L-alanine diffusion extracellular to periplasm | L-methionyl-L-alanine [extracellular space] <=> L-methionyl-L-alanine [periplasm] | several | - | - | -
L-methionyl-L-alanine transport via ABC system, periplasmatic | ATP [cytosol] + H2O [cytosol] + L-methionyl-L-alanine [periplasm] => ADP [cytosol] + H+ [cytosol] + L-methionyl-L-alanine [cytosol] + phosphate [cytosol] | several | - | - | -
L-methionine diffusion extracellular to periplasm | L-methionine [extracellular space] <=> L-methionine [periplasm] | several | - | - | -
L-methionine reversible transport via proton symport, periplasmatic | H+ [periplasm] + L-methionine [periplasm] <=> H+ [cytosol] + L-methionine [cytosol] | several | - | - | -
magnesium diffusion extracellular to periplasm | magnesium [extracellular space] <=> magnesium [periplasm] | several | - | - | -
magnesium transport via ABC system, periplasmatic | ATP [cytosol] + H2O [cytosol] + magnesium [periplasm] => ADP [cytosol] + H+ [cytosol] + magnesium [cytosol] + phosphate [cytosol] | several | - | - | -
Menaquinone Secretion/ Uptake (Menaquinone 8), periplasmatic | Menaquinone 8 [cytosol] <=> Menaquinone 8 [periplasm] | several | - | - | -
Menaquinone 8 diffusion extracellular to periplasm | Menaquinone 8 [extracellular space] <=> Menaquinone 8 [periplasm] | several | - | - | -
Mn2+ diffusion extracellular to periplasm | Mn2+ [extracellular space] <=> Mn2+ [periplasm] | several | - | - | -
manganese transport in via proton symport, periplasmatic | H+ [periplasm] + Mn2+ [periplasm] => H+ [cytosol] + Mn2+ [cytosol] | several | - | - | -
Menaquinone 7 diffusion extracellular to periplasm | Menaquinone 7 [extracellular space] <=> Menaquinone 7 [periplasm] | several | - | - | -
Menaquinone secretion (menaquinone 7), periplasmatic | Menaquinone 7 [periplasm] => Menaquinone 7 [cytosol] | several | - | - | -
Sodium diffusion extracellular to periplasm | Sodium [extracellular space] <=> Sodium [periplasm] | several | - | - | -
Nicotinic acid transport by proton symport reversible, periplasmatic | H+ [cytosol] + Nicotinate [cytosol] <=> H+ [periplasm] + Nicotinate [periplasm] | several | - | - | -
Nicotinate diffusion extracellular to periplasm | Nicotinate [extracellular space] <=> Nicotinate [periplasm] | several | - | - | -
Sodium Proton Antiporter (H:Na Is 1:1), periplasmatic | H+ [periplasm] + Sodium [cytosol] <=> H+ [cytosol] + Sodium [periplasm] | several | - | - | -
Nicotinamide transport by proton symport reversible, periplasmatic | H+ [cytosol] + Nicotinamide [cytosol] <=> H+ [periplasm] + Nicotinamide [periplasm] | several | - | - | -
Nicotinamide diffusion extracellular to periplasm | Nicotinamide [extracellular space] <=> Nicotinamide [periplasm] | several | - | - | -
Transport of Ammonium ion, periplasmatic | Ammonium [periplasm] <=> Ammonium [cytosol] | several | - | - | -
Ammonium diffusion extracellular to periplasm | Ammonium [extracellular space] <=> Ammonium [periplasm] | several | - | - | -
Nitrate diffusion extracellular to periplasm | Nitrate [extracellular space] <=> Nitrate [periplasm] | several | - | - | -
nitrate transport via ABC system, periplasmatic | ATP [cytosol] + H2O [cytosol] + Nitrate [periplasm] => ADP [cytosol] + H+ [cytosol] + Nitrate [cytosol] + phosphate [cytosol] | several | 3.6.3.26 | - | -
O2 transport in via diffusion, periplasmatic | O2 [periplasm] => O2 [cytosol] | several | - | - | -
O2 diffusion extracellular to periplasm | O2 [extracellular space] <=> O2 [periplasm] | several | - | - | -
Ornithine diffusion extracellular to periplasm | Ornithine [extracellular space] <=> Ornithine [periplasm] | several | - | - | -
orntithine reversible transport in via proton symport, periplasmatic | H+ [periplasm] + Ornithine [periplasm] <=> H+ [cytosol] + Ornithine [cytosol] | several | - | - | -
Orotate Transporter, periplasmatic | H+ [periplasm] + Orotate [periplasm] => H+ [cytosol] + Orotate [cytosol] | several | - | - | -
phenylacetate diffusion extracellular to periplasm | phenylacetate [extracellular space] <=> phenylacetate [periplasm] | several | - | - | -
phenylacetate transport in via proton symporter, periplasmatic | H+ [periplasm] + phenylacetate [periplasm] <=> H+ [cytosol] + phenylacetate [cytosol] | several | - | - | -
Lead diffusion extracellular to periplasm | Lead [extracellular space] <=> Lead [periplasm] | several | - | - | -
Lead (Pb+2) ABC transporter, periplasmatic | ATP [cytosol] + H2O [cytosol] + Lead [cytosol] => ADP [cytosol] + H+ [cytosol] + Lead [periplasm] + phosphate [cytosol] | several | - | - | -
Protoheme diffusion extracellular to periplasm | Protoheme [extracellular space] <=> Protoheme [periplasm] | several | - | - | -
Heme transport via ABC system, periplasmatic | ATP [cytosol] + H2O [cytosol] + Protoheme [periplasm] => ADP [cytosol] + H+ [cytosol] + Protoheme [cytosol] + phosphate [cytosol] | several | - | - | -
L-phenylalanine diffusion extracellular to periplasm | L-phenylalanine [extracellular space] <=> L-phenylalanine [periplasm] | several | - | - | -
L-phenylalanine reversible transport via proton symport, periplasmatic | H+ [periplasm] + L-phenylalanine [periplasm] <=> H+ [cytosol] + L-phenylalanine [cytosol] | several | - | - | -
phosphate transport via ABC system, periplasmatic | ATP [cytosol] + H2O [cytosol] + phosphate [periplasm] => ADP [cytosol] + H+ [cytosol] + 2 phosphate [cytosol] | several | - | - | -
PIt6b irreversible, periplasmatic | H+ [periplasm] + phosphate [periplasm] => H+ [cytosol] + phosphate [cytosol] | several | - | - | -
PIt7ir, periplasmatic | 3 Sodium [periplasm] + phosphate [periplasm] => 3 Sodium [cytosol] + phosphate [cytosol] | several | - | - | -
hydrogenphosphate diffusion extracellular to periplasm | phosphate [extracellular space] <=> phosphate [periplasm] | several | - | - | -
(R)-Pantothenate diffusion extracellular to periplasm | (R)-Pantothenate [extracellular space] <=> (R)-Pantothenate [periplasm] | several | - | - | -
Pantothenate transport via ECF transporter, periplasmatic | ATP [cytosol] + H2O [cytosol] + (R)-Pantothenate [periplasm] => ADP [cytosol] + H+ [cytosol] + phosphate [cytosol] + (R)-Pantothenate [cytosol] | several | - | - | -
Propionate transport via proton symport reversible, periplasmatic | H+ [cytosol] + Propionate [cytosol] <=> H+ [periplasm] + Propionate [periplasm] | several | - | - | -
propionate diffusion extracellular to periplasm | Propionate [extracellular space] <=> Propionate [periplasm] | several | - | - | -
Diphosphate export via proton symport, periplasmatic | H+ [cytosol] + Diphosphate [cytosol] => H+ [periplasm] + Diphosphate [periplasm] | several | - | - | -
Diphosphate diffusion extracellular to periplasm | Diphosphate [extracellular space] <=> Diphosphate [periplasm] | several | - | - | -
L-proline diffusion extracellular to periplasm | L-proline [extracellular space] <=> L-proline [periplasm] | several | - | - | -
L-Proline Reversible Transport via Proton Symport, periplasmatic | H+ [periplasm] + L-proline [periplasm] <=> H+ [cytosol] + L-proline [cytosol] | several | - | - | -
D-Psicose diffusion extracellular to periplasm | D-Psicose [extracellular space] <=> D-Psicose [periplasm] | several | - | - | -
D-Psicose transport via ABC system, periplasmatic | ATP [cytosol] + H2O [cytosol] + D-Psicose [periplasm] => ADP [cytosol] + H+ [cytosol] + phosphate [cytosol] + D-Psicose [cytosol] | several | - | - | -
Putrescine diffusion extracellular to periplasm | Putrescine [extracellular space] <=> Putrescine [periplasm] | several | - | - | -
Putrescine-ABC transport, periplasmatic | ATP [cytosol] + H2O [cytosol] + Putrescine [periplasm] => ADP [cytosol] + H+ [cytosol] + phosphate [cytosol] + Putrescine [cytosol] | several | 3.6.3.31 | - | -
pullulan (n=1200 repeat units, alpha-1,4 and alph-1,6 bounds) diffusion extracellular to periplasm | pullulan (n=1200 repeat units, alpha-1,4 and alph-1,6 bounds) [extracellular space] <=> pullulan (n=1200 repeat units, alpha-1,4 and alph-1,6 bounds) [periplasm] | several | - | - | -
Pyridoxamine diffusion extracellular to periplasm | Pyridoxamine [extracellular space] <=> Pyridoxamine [periplasm] | several | - | - | -
Pyridoxamine transport via ECF transporter, periplasmatic | ATP [cytosol] + H2O [cytosol] + Pyridoxamine [periplasm] => ADP [cytosol] + H+ [cytosol] + phosphate [cytosol] + Pyridoxamine [cytosol] | several | - | - | -
Pyridoxine diffusion extracellular to periplasm | Pyridoxine [extracellular space] <=> Pyridoxine [periplasm] | several | - | - | -
Pyridoxine transport via ECF transporter, periplasmatic | ATP [cytosol] + H2O [cytosol] + Pyridoxine [periplasm] => ADP [cytosol] + H+ [cytosol] + phosphate [cytosol] + Pyridoxine [cytosol] | several | - | - | -
Pyridoxal diffusion extracellular to periplasm | Pyridoxal [extracellular space] <=> Pyridoxal [periplasm] | several | - | - | -
Pyridoxal transport via ECF transporter, periplasmatic | ATP [cytosol] + H2O [cytosol] + Pyridoxal [periplasm] => ADP [cytosol] + H+ [cytosol] + phosphate [cytosol] + Pyridoxal [cytosol] | several | - | - | -
pyruvate diffusion extracellular to periplasm | Pyruvate [extracellular space] <=> Pyruvate [periplasm] | several | - | - | -
Raffinose diffusion extracellular to periplasm | Raffinose [extracellular space] <=> Raffinose [periplasm] | several | - | - | -
raffinose transport via ABC system (import), periplasmatic | ATP [cytosol] + H2O [cytosol] + Raffinose [periplasm] => ADP [cytosol] + H+ [cytosol] + phosphate [cytosol] + Raffinose [cytosol] | several | - | - | -
Riboflavin diffusion extracellular to periplasm | Riboflavin [extracellular space] <=> Riboflavin [periplasm] | several | - | - | -
riboflavin transport in via proton symport reversible, periplasmatic | H+ [periplasm] + Riboflavin [periplasm] <=> H+ [cytosol] + Riboflavin [cytosol] | several | - | - | -
D-ribose diffusion extracellular to periplasm | D-ribose [extracellular space] <=> D-ribose [periplasm] | several | - | - | -
D-ribose transport via ABC system, periplasmatic | ATP [cytosol] + H2O [cytosol] + D-ribose [periplasm] => ADP [cytosol] + H+ [cytosol] + phosphate [cytosol] + D-ribose [cytosol] | several | 3.6.3.17 | - | -
L-Rhamnose diffusion extracellular to periplasm | L-Rhamnose [extracellular space] <=> L-Rhamnose [periplasm] | several | - | - | -
L-rhamnose transport via proton symport, periplasmatic | H+ [periplasm] + L-Rhamnose [periplasm] <=> H+ [cytosol] + L-Rhamnose [cytosol] | several | - | - | -
L-serine diffusion extracellular to periplasm | L-serine [extracellular space] <=> L-serine [periplasm] | several | - | - | -
L-serine reversible transport via proton symport, periplasmatic | H+ [periplasm] + L-serine [periplasm] <=> H+ [cytosol] + L-serine [cytosol] | several | - | - | -
Siroheme diffusion extracellular to periplasm | Siroheme [extracellular space] <=> Siroheme [periplasm] | several | - | - | -
Siroheme transport via ABC system, periplasmatic | ATP [cytosol] + H2O [cytosol] + Siroheme [periplasm] => ADP [cytosol] + H+ [cytosol] + phosphate [cytosol] + Siroheme [cytosol] | several | - | - | -
sulfate diffusion extracellular to periplasm | sulfate [extracellular space] <=> sulfate [periplasm] | several | - | - | -
sulfate transport in via proton symport, periplasmatic | H+ [periplasm] + sulfate [periplasm] <=> H+ [cytosol] + sulfate [cytosol] | several | - | - | -
Spermidine diffusion extracellular to periplasm | Spermidine [extracellular space] <=> Spermidine [periplasm] | several | - | - | -
spermidine transport via ABC system, periplasmatic | ATP [cytosol] + H2O [cytosol] + Spermidine [periplasm] => ADP [cytosol] + H+ [cytosol] + phosphate [cytosol] + Spermidine [cytosol] | several | 3.6.3.31 | - | -
Stachyose diffusion extracellular to periplasm | Stachyose [extracellular space] <=> Stachyose [periplasm] | several | - | - | -
stachyose transport via ABC system (import), periplasmatic | ATP [cytosol] + H2O [cytosol] + Stachyose [periplasm] => ADP [cytosol] + H+ [cytosol] + phosphate [cytosol] + Stachyose [cytosol] | several | - | - | -
Succinate diffusion extracellular to periplasm | Succinate [extracellular space] <=> Succinate [periplasm] | several | - | - | -
succinate transport via proton symport, periplasmatic | H+ [periplasm] + Succinate [periplasm] <=> H+ [cytosol] + Succinate [cytosol] | several | - | - | -
Sucrose diffusion extracellular to periplasm | Sucrose [extracellular space] <=> Sucrose [periplasm] | several | - | - | -
sucrose transport in via proton symport, periplasmatic | H+ [periplasm] + Sucrose [periplasm] => H+ [cytosol] + Sucrose [cytosol] | several | - | - | -
Thiamin diffusion extracellular to periplasm | Thiamin [extracellular space] <=> Thiamin [periplasm] | several | - | - | -
thiamine transport via ABC system, periplasmatic | ATP [cytosol] + H2O [cytosol] + Thiamin [periplasm] => ADP [cytosol] + H+ [cytosol] + phosphate [cytosol] + Thiamin [cytosol] | several | - | - | -
L-threonine diffusion extracellular to periplasm | L-threonine [extracellular space] <=> L-threonine [periplasm] | several | - | - | -
L-threonine reversible transport via proton symport, periplasmatic | H+ [periplasm] + L-threonine [periplasm] <=> H+ [cytosol] + L-threonine [cytosol] | several | - | - | -
Thymidine diffusion extracellular to periplasm | Thymidine [extracellular space] <=> Thymidine [periplasm] | several | - | - | -
Thymidine Transport in via Proton Symport Reversible, periplasmatic | H+ [periplasm] + Thymidine [periplasm] <=> H+ [cytosol] + Thymidine [cytosol] | several | - | - | -
L-tryptophan diffusion extracellular to periplasm | L-tryptophan [extracellular space] <=> L-tryptophan [periplasm] | several | - | - | -
L-tryptophan reversible transport via proton symport, periplasmatic | H+ [periplasm] + L-tryptophan [periplasm] <=> H+ [cytosol] + L-tryptophan [cytosol] | several | - | - | -
tetradecanoate (n-C14:0) diffusion extracellular to periplasm | tetradecanoate (n-C14:0) [extracellular space] <=> tetradecanoate (n-C14:0) [periplasm] | several | - | - | -
Tetradecanoate transport via proton symport, periplasmatic | H+ [periplasm] + tetradecanoate (n-C14:0) [periplasm] => H+ [cytosol] + tetradecanoate (n-C14:0) [cytosol] | several | - | - | -
Tyr-194 of apo-glycogenin protein (primer for glycogen synthesis) diffusion extracellular to periplasm | Tyr-194 of apo-glycogenin protein (primer for glycogen synthesis) [extracellular space] <=> Tyr-194 of apo-glycogenin protein (primer for glycogen synthesis) [periplasm] | several | - | - | -
L-tyrosine diffusion extracellular to periplasm | L-tyrosine [extracellular space] <=> L-tyrosine [periplasm] | several | - | - | -
L-tyrosine reversible transport via proton symport, periplasmatic | H+ [periplasm] + L-tyrosine [periplasm] <=> H+ [cytosol] + L-tyrosine [cytosol] | several | - | - | -
uracil diffusion extracellular to periplasm | uracil [extracellular space] <=> uracil [periplasm] | several | - | - | -
uracil transport in via proton symport, periplasmatic | H+ [periplasm] + uracil [periplasm] => H+ [cytosol] + uracil [cytosol] | several | - | - | -
Uridine diffusion extracellular to periplasm | Uridine [extracellular space] <=> Uridine [periplasm] | several | - | - | -
Uridine Transport in via Proton Symport Reversible, periplasmatic | H+ [periplasm] + Uridine [periplasm] <=> H+ [cytosol] + Uridine [cytosol] | several | - | - | -
L-valine diffusion extracellular to periplasm | L-valine [extracellular space] <=> L-valine [periplasm] | several | - | - | -
L-valine reversible transport via proton symport, periplasmatic | H+ [periplasm] + L-valine [periplasm] <=> H+ [cytosol] + L-valine [cytosol] | several | - | - | -
Xanthine diffusion extracellular to periplasm | Xanthine [extracellular space] <=> Xanthine [periplasm] | several | - | - | -
xanthine transport in via proton symport, periplasmatic | H+ [periplasm] + Xanthine [periplasm] => H+ [cytosol] + Xanthine [cytosol] | several | - | - | -
Oat spelt xylan, MW 79200 (DOI: 10.1002/masy.200551405) = 528 xyl_D diffusion extracellular to periplasm | Oat spelt xylan [extracellular space] <=> Oat spelt xylan [periplasm] | several | - | - | -
Xyluglucan, PMID:16663672, Fry SC 1989. 600 glc_D, 360 xyl_D, 108 gal, 60 fuc_L, 6 arab_L diffusion extracellular to periplasm | Xyloglucan [extracellular space] <=> Xyloglucan [periplasm] | several | - | - | -
aldehydo-D-xylose diffusion extracellular to periplasm | aldehydo-D-xylose [extracellular space] <=> aldehydo-D-xylose [periplasm] | several | - | - | -
D-xylose transport via ABC system, periplasmatic | ATP [cytosol] + H2O [cytosol] + aldehydo-D-xylose [periplasm] => ADP [cytosol] + H+ [cytosol] + phosphate [cytosol] + aldehydo-D-xylose [cytosol] | several | - | - | -
D-Xylose Reversible Transport, periplasmatic | aldehydo-D-xylose [periplasm] <=> aldehydo-D-xylose [cytosol] | several | - | - | -
Zinc diffusion extracellular to periplasm | Zinc [extracellular space] <=> Zinc [periplasm] | several | - | - | -
zinc transport via ABC system, periplasmatic | ATP [cytosol] + H2O [cytosol] + Zinc [periplasm] => ADP [cytosol] + H+ [cytosol] + phosphate [cytosol] + Zinc [cytosol] | several | 3.6.3.5 | - | -
Diffusion, periplasmatic | Pyridoxal 5-phosphate [periplasm] <=> Pyridoxal 5-phosphate [cytosol] | several | - | - | -